Lipoprotein biosynthesis (N-acyl transfer) in Mucilaginibacter robiniae

Class: Protein modification. Proteins placed by automatic annotation (unreviewed entries).

Member: apolipoprotein N-acyltransferase (EC 2.3.1.269). Genes: lnt (HH214_13500, A0A7L5E0A8)
  N-terminal S-1,2-diacyl-sn-glyceryl-L-cysteinyl-[lipoprotein] + a glycerophospholipid = N-acyl-S-1,2-diacyl-sn-glyceryl-L-cysteinyl-[lipoprotein] + a 2-acyl-sn-glycero-3-phospholipid + H(+) [RHEA:48228]
